L-phenylalanine biosynthesis II

Organism: Zea mays Il14H
Source: MaizeGDB_E2P2_Il14H E2P2 pathway table (computationally predicted pathway/genome database)

Steps:
1. chorismate => prephenate (EC 5.4.99.5; CHORISMATEMUT-RXN)
   enzyme: chorismate mutase, encoded by Zm00028ab155760, Zm00028ab184840, Zm00028ab240490, Zm00028ab380200
2. prephenate + L-glutamate <=> L-arogenate + 2-oxoglutarate (EC 2.6.1.79; PREPHENATE-TRANSAMINE-RXN)
   no enzyme is linked to this step in the database
3. H+ + L-arogenate => CO2 + H2O + L-phenylalanine (EC 4.2.1.91; CARBOXYCYCLOHEXADIENYL-DEHYDRATASE-RXN)
   enzyme: arogenate dehydratase, encoded by Zm00028ab085240, Zm00028ab098030, Zm00028ab331240, Zm00028ab331520, Zm00028ab400830, Zm00028ab407340, Zm00028ab415070, Zm00028ab433850

Genes (12): Zm00028ab155760, Zm00028ab184840, Zm00028ab240490, Zm00028ab380200, Zm00028ab085240, Zm00028ab098030, Zm00028ab331240, Zm00028ab331520, Zm00028ab400830, Zm00028ab407340, Zm00028ab415070, Zm00028ab433850

Identifier: PWY-3462
Pathway class: L-phenylalanine Biosynthesis
Evidence in the reference record: computational

Summary (from the reference record of this pathway):
The three aromatic amino acids, tryptophan, tyrosine, and phenylalanine, derived from the common precursor chorismate, are not only constituents of proteins but also precursors of many secondary metabolites found in plants. There are two possible routes to synthesize phenylalanine from the intermediate prephenate: via arogenate by the activity of prephenate aminotransferase or via phenylpyruvate by the activity of prephenate dehydratase. The phenylpyruvate route has been confirmed in many microorganisms including E.coli and yeast. However, compiling evidence suggests that many plants employ the arogenate route. There is so far no evidence for the phenylpyruvate route in plants. Prephenate dehydratase has never been detected in any plants. Yet, the two alternative routes have been reported co-exist in many microorganisms. Arogenate is the branch-point and the immediate precursor for the synthesis of both tyrosine and phenylalanine. Arogenate dehydratase is the key enzyme channeling arogenate towards phenylalanine synthesis. Its activity is strongly feedback inhibited by phenylalanine.
